# Starch and sucrose metabolism - Streptomyces cavourensis
KEGG pathway scav00500
Organism: Streptomyces cavourensis (Prokaryotes > Bacteria > Actinomycetota > Streptomyces)
Projected from a reference pathway through KEGG orthologs, so not all of it need apply to this organism.
Class: Metabolism > Carbohydrate metabolism

Trehalose biosynthesis, D-glucose-1P => trehalose (module M00565, partly present):
1. D-Glucose 1-phosphate => ADP-glucose. Reaction R00948. No gene is listed for this step.
2. ADP-glucose => Amylose. Reaction R02421. No gene is listed for this step.
3. Amylose <=> Starch (R02110, EC 2.4.1.18). Catalysed by 1,4-alpha-glucan branching enzyme: CVT27_24275.
4. Starch => Maltodextrin. Starch + n H2O <=> (n+1) Maltodextrin (R11261, EC 3.2.1.68). Catalysed by isoamylase: glgX (CVT27_24350), glgX (CVT27_27680).
5. Maltodextrin <=> 1-alpha-D-[(1->4)-alpha-D-Glucosyl](n-1)-alpha-D-glucopyranoside (R01824, EC 5.4.99.15). Catalysed by (1->4)-alpha-D-glucan 1-alpha-D-glucosylmutase: treY (CVT27_27675).
6. 1-alpha-D-[(1->4)-alpha-D-Glucosyl](n-1)-alpha-D-glucopyranoside => alpha,alpha-Trehalose. 1-alpha-D-[(1->4)-alpha-D-Glucosyl](n-1)-alpha-D-glucopyranoside + H2O <=> alpha,alpha-Trehalose + Maltodextrin (R11256, EC 3.2.1.141). Catalysed by maltooligosyltrehalose trehalohydrolase: treZ (CVT27_27640).

Glycogen degradation, glycogen => glucose-6P (module M00855, partly present):
1. Starch => D-Glucose 1-phosphate. Starch + Orthophosphate <=> Amylose + D-Glucose 1-phosphate (R02111, EC 2.4.1.1). Catalysed by glycogen phosphorylase: CVT27_24295; 4-alpha-glucanotransferase: malQ (CVT27_09845).
2. D-Glucose 1-phosphate <=> D-Glucose 6-phosphate (R08639, EC 5.4.2.2). Catalysed by phosphoglucomutase: CVT27_00835.

Further reactions:
- D-Glucose 1-phosphate => UDP-glucose. UTP + D-Glucose 1-phosphate <=> Diphosphate + UDP-glucose (R00289, EC 2.7.7.9). Catalysed by UTP--glucose-1-phosphate uridylyltransferase: galU (CVT27_12750), galU (CVT27_13520).
- D-Glucose => D-Glucose 6-phosphate. ATP + D-Glucose <=> ADP + D-Glucose 6-phosphate (R00299, EC 2.7.1.2). Catalysed by glucokinase: CVT27_28525, CVT27_07325, CVT27_02100, CVT27_18705.
- D-Glucose 6-phosphate <=> D-Fructose 6-phosphate (R00771, EC 5.3.1.9). Catalysed by glucose-6-phosphate isomerase: CVT27_06300.
- UDP-glucose + D-Glucose 6-phosphate => alpha,alpha'-Trehalose 6-phosphate. UDP-glucose + alpha-D-Glucose 6-phosphate <=> UDP + alpha,alpha'-Trehalose 6-phosphate (R02737, EC 2.4.1.15). Catalysed by trehalose 6-phosphate synthase: CVT27_18725.
- alpha,alpha'-Trehalose 6-phosphate => alpha,alpha-Trehalose. alpha,alpha'-Trehalose 6-phosphate + H2O <=> alpha,alpha-Trehalose + Orthophosphate (R02778, EC 3.1.3.12). Catalysed by trehalose 6-phosphate phosphatase: otsB (CVT27_18720).
- alpha,alpha-Trehalose => alpha,alpha'-Trehalose 6-phosphate. alpha,alpha-Trehalose + Protein N(pi)-phospho-L-histidine <=> alpha,alpha'-Trehalose 6-phosphate + Protein histidine (R02780, EC 2.7.1.201). Catalysed by sugar PTS system EIIA component: CVT27_03575.
- D-Glucose 1-phosphate + ADP-glucose => alpha-Maltose 1-phosphate. ADP-glucose + D-Glucose 1-phosphate <=> ADP + alpha-Maltose 1-phosphate (R11530, EC 2.4.1.342). Catalysed by alpha-maltose-1-phosphate synthase: CVT27_09555.
- alpha-Maltose 1-phosphate => Amylose. alpha-Maltose 1-phosphate + Amylose(n) <=> Orthophosphate + Amylose(n+2) (R09994, EC 2.4.99.16). Catalysed by starch synthase (maltosyl-transferring): CVT27_24290.
- Cellulose => Cellobiose. Cellulose + H2O <=> Cellulose + Cellobiose (R02886, EC 3.2.1.91). Catalysed by cellulose 1,4-beta-cellobiosidase: CVT27_32065.
- Cellobiose => D-Glucose. Cellobiose + H2O <=> 2 D-Glucose (R00306, EC 3.2.1.21). Catalysed by beta-glucosidase: CVT27_08730, CVT27_19285, CVT27_25020; beta-glucosidase: CVT27_10540, CVT27_18815, CVT27_25015, CVT27_27645, CVT27_30930.
- 6-Phospho-beta-D-glucosyl-(1,4)-D-glucose => D-Glucose 6-phosphate + D-Glucose. 6-Phospho-beta-D-glucosyl-(1,4)-D-glucose + H2O <=> D-Glucose + D-Glucose 6-phosphate (R00839, EC 3.2.1.86). Catalysed by 6-phospho-beta-glucosidase: CVT27_09890, CVT27_29575.
- Cellulose => Cellodextrin. Cellulose + H2O <=> Cellulose + Cellodextrin (R11307, EC 3.2.1.4). Catalysed by endoglucanase: CVT27_10720, CVT27_22520, CVT27_24170, CVT27_28035.
- Cellodextrin => Cellobiose + D-Glucose. Cellodextrin + (n-2) H2O <=> (n-2) D-Glucose + Cellobiose (R02887, EC 3.2.1.21). Catalysed by beta-glucosidase: CVT27_08730, CVT27_19285, CVT27_25020; beta-glucosidase: CVT27_10540, CVT27_18815, CVT27_25015, CVT27_27645, CVT27_30930.
- Cellodextrin <=> Cellobiose (R11308, EC 3.2.1.4, 3.2.1.91). Catalysed by endoglucanase: CVT27_10720, CVT27_22520, CVT27_24170, CVT27_28035; cellulose 1,4-beta-cellobiosidase: CVT27_32065.
- Starch <=> Dextrin + Maltose (R02112, EC 3.2.1.1). Catalysed by alpha-amylase: CVT27_07775; maltose alpha-D-glucosyltransferase / alpha-amylase: treS (CVT27_24285).
- Maltose => D-Glucose. Maltose + H2O <=> 2 D-Glucose (R00028, EC 3.2.1.20). Catalysed by alpha-glucosidase: CVT27_00305, CVT27_03595, CVT27_07785.
- Maltose <=> alpha,alpha-Trehalose (R01557, EC 5.4.99.16). Catalysed by maltose alpha-D-glucosyltransferase / alpha-amylase: treS.
- Maltose => Maltose 6'-phosphate. Protein N(pi)-phospho-L-histidine + Maltose <=> Protein histidine + Maltose 6'-phosphate (R04111, EC 2.7.1.208). Catalysed by sugar PTS system EIIA component: CVT27_03575.
- Maltose => D-Glucose + Amylose. Amylose + n D-Glucose <=> n Maltose (R05196, EC 2.4.1.25). Catalysed by 4-alpha-glucanotransferase: malQ.
- Maltose => alpha-Maltose 1-phosphate. ATP + Maltose <=> ADP + alpha-Maltose 1-phosphate (R09945, EC 2.7.1.175). Catalysed by maltokinase: CVT27_24280.
- Maltodextrin => Maltose. Maltodextrin + H2O <=> Maltose (R11262, EC 3.2.1.1). Catalysed by alpha-amylase: CVT27_07775; maltose alpha-D-glucosyltransferase / alpha-amylase: treS.
- Sucrose => D-Glucose + D-Fructose. Sucrose + H2O <=> D-Fructose + D-Glucose (R00801, EC 3.2.1.20). Catalysed by alpha-glucosidase: CVT27_00305, CVT27_03595, CVT27_07785.
- D-Fructose => D-Fructose 6-phosphate. ATP + D-Fructose <=> ADP + D-Fructose 6-phosphate (R00760, EC 2.7.1.4). Catalysed by fructokinase: CVT27_01620.
- Sucrose => Sucrose 6-phosphate. Sucrose + Protein N(pi)-phospho-L-histidine <=> Sucrose 6-phosphate + Protein histidine (R00811, EC 2.7.1.211). Catalysed by sucrose PTS system EIIBCA or EIIBC component: CVT27_18890.
- beta-D-Glucoside => D-Glucose. beta-D-Glucoside + H2O <=> D-Glucose + ROH (R03527, EC 3.2.1.21). Catalysed by beta-glucosidase: CVT27_08730, CVT27_19285, CVT27_25020; beta-glucosidase: CVT27_10540, CVT27_18815, CVT27_25015, CVT27_27645, CVT27_30930.
